One subsystem of Gut microbiome atlas model msp_1830, a genome-scale metabolic model of unclassified Muribaculaceae (metagenomic species pangenome msp_1830): 22 reactions.
The model file names no subsystems; reactions are grouped by the subsystem or pathway that their identifiers have in BiGG, VMH, KEGG or MetaCyc, so a group may be only a fragment of its pathway.

- UDP-glucose <=> UDP-galactose in the cytosol. UDPglucose 4-epimerase (EC 5.1.3.2), no gene assigned.
- UDP-galactose <=> UDP-D-galacto-1,4-furanose in the cytosol. UDP-D-galactopyranose furanomutase (EC 5.4.99.9), no gene assigned.
- H2O + Galactosylglycerol => Glycerol + Galactose in the cytosol. Galactosylglycerol galactohydrolase (EC 3.2.1.22), no gene assigned.
- ATP + Galactose => ADP + D-Galactose 1-phosphate in the cytosol. ATP:D-galactose 1-phosphotransferase (EC 2.7.1.6), no gene assigned.
- NADH + H+ + Galactose <=> NAD + Dulcose in the cytosol. D-Galactose:NAD+ 1-oxidoreductase (EC 1.1.1.21), no gene assigned.
- H+ + Dulcose + Protein N-pros-phosphohistidine => Galactitol 1-phosphate + Protein histidine in the cytosol. Protein-N(pai)-phosphohistidine:sugar N(pai)-phosphotransferase (EC 2.7.1.69), no gene assigned.
- NADPH + H+ + Galactose <=> NADP + Dulcose in the cytosol. D-Galactose:NADP+ 1-oxidoreductase (EC 1.1.1.21), no gene assigned.
- H2O + Galactinol => Galactose + L-Inositol in the cytosol. 1-alpha-D-Galactosyl-myo-inositol galactohydrolase (EC 3.2.1.22), no gene assigned.
- H2O + Epimelibiose => Galactose + D-Mannose in the cytosol. Epimelibiose galactohydrolase (EC 3.2.1.22), no gene assigned.
- H2O + Melibiitol => Galactose + Sorbitol in the cytosol. Melibiitol galactohydrolase (EC 3.2.1.22), no gene assigned.
- ATP + D-Tagatose 6-phosphate => ADP + D-Tagatose 1,6-biphosphate in the cytosol. ATP:D-tagatose-6-phosphate 1-phosphotransferase (EC 2.7.1.11, 2.7.1.144, 2.7.1.145, 2.7.1.56), no gene assigned.
- ITP + D-Tagatose 6-phosphate <=> IDP + D-Tagatose 1,6-biphosphate in the cytosol. ITP:D-Tagatose 6-phosphate 1-phosphotransferase (EC 2.7.1.11), no gene assigned.
- CTP + D-Tagatose 6-phosphate => CDP + D-Tagatose 1,6-biphosphate in the cytosol. CTP:D-Tagatose 6-phosphate 1-phosphotransferase (EC 2.7.1.11), no gene assigned.
- UTP + D-Tagatose 6-phosphate => UDP + D-Tagatose 1,6-biphosphate in the cytosol. UTP:D-Tagatose 6-phosphate 1-phosphotransferase (EC 2.7.1.11), no gene assigned.
- H2O + Stachyose => Galactose + Melitose in the cytosol. a-galactosidase (stachyose) (EC 3.2.1.22), no gene assigned.
- H2O + Melitose => Sucrose + Galactose in the cytosol. Raffinose galactohydrolase (EC 3.2.1.22), no gene assigned.
- H2O + Sucrose => D-Glucose + D-Fructose in the cytosol. alpha-D-Glucoside glucohydrolase (EC 3.2.1.20, 3.2.1.26, 3.2.1.48), no gene assigned.
- H2O + Melitose => D-Fructose + Melibiose in the cytosol. Raffinose fructohydrolase (EC 3.2.1.26), no gene assigned.
- H2O + Melibiose => D-Glucose + Galactose in the cytosol. alpha-D-Glucoside glucohydrolase (EC 3.2.1.20, 3.2.1.22), no gene assigned.
- H2O + Stachyose => D-Fructose + Manninotriose in the cytosol. Stachyose fructohydrolase (EC 3.2.1.26), no gene assigned.
- H2O + Manninotriose => Galactose + Melibiose in the cytosol. rxn03838 (EC 3.2.1.22), no gene assigned.
- H+ + D-Chondrosamine + Protein N-pros-phosphohistidine => D-Galactosamine 6-phosphate + Protein histidine in the cytosol. Protein-N(pai)-phosphohistidine:D-Galactosamine (EC 2.7.1.69), no gene assigned.

Subsystem: Galactose metabolism